Coenzyme A biosynthesis in Breoghania corrubedonensis

Class: Cofactor biosynthesis. Proteins placed by automatic annotation (unreviewed entries).

Sub-pathway: CoA from (R)-pantothenate
Step 1 of 5: pantothenate kinase (EC 2.7.1.33). Genes: C8N35_11460 (A0A2T5US80), coaA (C8N35_1011269, A0A2T5VHL6)
  (R)-pantothenate + ATP = (R)-4'-phosphopantothenate + ADP + H(+) [RHEA:16373]
Step 3 of 5: phosphopantothenoylcysteine decarboxylase (EC 4.1.1.36); phosphopantothenate--cysteine ligase (CTP) (EC 6.3.2.5). Genes: coaBC (C8N35_1011280, A0A2T5VHJ9)
  N-[(R)-4-phosphopantothenoyl]-L-cysteine + H(+) = (R)-4'-phosphopantetheine + CO2 [RHEA:16793]
  (R)-4'-phosphopantothenate + L-cysteine + CTP = N-[(R)-4-phosphopantothenoyl]-L-cysteine + CMP + diphosphate + H(+) [RHEA:19397]
Step 4 of 5: pantetheine-phosphate adenylyltransferase (EC 2.7.7.3). Genes: coaD (C8N35_103193, A0A2T5VB86)
  (R)-4'-phosphopantetheine + ATP + H(+) = 3'-dephospho-CoA + diphosphate [RHEA:19801]
Step 5 of 5: dephospho-CoA kinase (EC 2.7.1.24). Genes: coaE (C8N35_1011308, A0A2T5VHL8)
  3'-dephospho-CoA + ATP = ADP + CoA + H(+) [RHEA:18245]
